A KEGG organism pathway
Organism: Oncorhynchus tshawytscha (Chinook salmon) (Eukaryotes > Animals > Fishes > other Teleostei) (part 1 of 2)
Projected from a reference pathway through KEGG orthologs, so not all of it need apply to this organism.

## Interactions and regulation (reference wiring, genes placed by orthology)
* 1-Acyl-sn-glycerol 3-phosphate activates lpar2a group (lpar2a, lpar2b, lpar5b, lpar4, 112248117 [LPAR1], 112219882 [LPAR1]).
* lpar2a group activates 112239603 [GNA12] group (112239603 [GNA12], 112224319 [GNA13], 112223394 [GNA13], 112224721 [GNA13]).
* 112239603 [GNA12] group activates arhgef12b group (arhgef12b, 112235289 [ARHGEF1], 112244209 [ARHGEF1], 112258060 [ARHGEF12], 112267350 [ARHGEF12], 112266053 [ARHGEF12]).
* arhgef12b group activates rhoab group (rhoab, 112244890 [RHOA], 112232600 [RHOA], 112254214 [RHOA], 112222049 [RHOA], 112222098 [RHOA], 112254897 [RHOA], 112239905 [RHOA]).
* rhoab group activates rock1 group (rock1, rock2a, 112260654 [ROCK1], 112217395 [ROCK2], 112232894 [ROCK2], 112249925 [ROCK2]) and diaph2 group (diaph2, 112235885 [DIAPH1], 112256125 [DIAPH1], 112256388 [DIAPH2]).
* rhoab group inhibits rac3b group (rac3b, 112259508 [RAC1], 112239957 [RAC1], 112224481 [RAC1], 112258954 [RAC2], 112234040 [RAC2], 112240485 [RAC2], 112259175 [RAC3], 112236328 [RAC3]).
* rac3b group activates iqgap1 group (iqgap1, iqgap3, iqgap2, 112262778 [IQGAP2_3]), baiap2b group (baiap2b, 112222503 [BAIAP2], zgc:158689, 112235941 [BAIAP2], 112237995 [BAIAP2]) and pak2b group (pak2b, 112234003 [PAK1], 112267001 [PAK1], 112245139 [PAK2], 112236105 [PAK2], 112254024 [PAK2], 112228863 [PAK3], 112231277 [PAK3], 112265297 [PAK4], 112266882 [PAK4], 112217822 [PAK5], 112250569 [PAK5], 112249908 [PAK6], 112255751 [PAK6], 112262320 [PAK6]).
* rac3b group inhibits the complex of 112253812 [ABI2]/112266523 [ABI2]/121846223 [ABI2] + nckap1l group (nckap1l, nckap1, 112239285 [NCKAP1], 112232500 [NCKAP1]) + cyfip2 group (cyfip2, 112220558 [CYFIP], 112236278 [CYFIP], 112253244 [CYFIP]).
* pak2b group phosphorylates arhgef7a group (arhgef7a, 112220870 [ARHGEF6], 112255684 [ARHGEF6], 112237974 [ARHGEF7], 112235385 [ARHGEF7], 112215060 [ARHGEF7]) and 112237570 [LIMK1] group (112237570 [LIMK1], 112267047 [LIMK1], 112248520 [LIMK2], 112248521 [LIMK2]).
* pak2b group inhibits mylk2 group (mylk2, mylk5, 112234141 [MYLK], 112223791 [MYLK], 112225163 [MYLK], 112249079 [MYLK], 112226830 [MYLK], 112250079 [MYLK], 112260620 [MYLK], 112251616 [MYLK], 112258667 [MYLK], 112263547 [MYLK]) by phosphorylation.
* arhgef7a group activates 112266072 [GIT1]/112267372 [GIT1] and rac3b group.
* arhgef7a group inhibits arhgef12b group.
* 112266072 [GIT1]/112267372 [GIT1] inhibits 112263036 [PXN] group (112263036 [PXN], 112254785 [PXN], 112248400 [PXN], 112215542 [PXN]).
* mylk2 group phosphorylates myl7 group (myl7, myl12.1, mylpfb, 112215535 [MYL2], 112255301 [MYL2], 112214243 [MYL9], 112246201 [MYL9], 112257917 [MYL10], 112228530 [MYL10], 112215662 [MYL12], 112259027 [MYLPF], 112258967 [MYLPF], 112263934 [MYLPF]).
* 112237570 [LIMK1] group inhibits cfl2 group (cfl2, cfl1l, cfl1, 112223952 [CFL], 112228798 [CFL], 112231345 [CFL], 112256844 [CFL], 112244504 [CFL]) by phosphorylation.
* The complex of 112253812 [ABI2]/112266523 [ABI2]/121846223 [ABI2] + nckap1l group + cyfip2 group inhibits the complex of 112232986 [WASF1]/112217790 [WASF1] + 112254639 [C3ORF10]/112217152 [C3ORF10]/112221051 [C3ORF10].
* The complex of 112232986 [WASF1]/112217790 [WASF1] + 112254639 [C3ORF10]/112217152 [C3ORF10]/112221051 [C3ORF10] activates actr2a group (actr2a, actr3b, arpc4, arpc5b, 112259863 [ACTR2], 112253209 [ACTR2], 112214597 [ACTR2], 112230378 [ACTR2], 112225107 [ACTR3], 112253835 [ACTR3], 112266485 [ACTR3], 112235067 [ACTR3], zgc:86896, 112242426 [ARPC1A_B], 121844557 [ARPC1A_B], 121844559 [ARPC1A_B], 121844671 [ARPC1A_B], 112266320 [ARPC2], 112266330 [ARPC2], 112230932 [ARPC3], 112220373 [ARPC3], 112254411 [ARPC4], 112254628 [ARPC4], 112219444 [ARPC4], 112260346 [ARPC5], 112234547 [ARPC5], 112227068 [ARPC5], 112220059 [ARPC5]).
* baiap2b group activates wasf2.
* wasf2 activates actr2a group.
* rock1 group activates myl7 group.
* rock1 group phosphorylates slc9a1b/112246138 [SLC9A1]/112223053 [SLC9A1], pip5k1ca group (pip5k1ca, pip5k1ba, pip5k1bb, pip4k2aa, pip4k2ca, 112227340 [PIP5K], 112260798 [PIP5K], 112252223 [PIP5K], 112263935 [PIP5K], 112230514 [PIP5K], 112266614 [PIP5K], 112235378 [PIP5K], 121846138 [PIP5K], 112245672 [PIP4K2], 112216340 [PIP4K2], 112264471 [PIP4K2], 112216371 [PIP4K2], 112225608 [PIKFYVE], 112238212 [PIKFYVE]) and 112237570 [LIMK1] group.
* rock1 group inhibits ppp1cab group (ppp1cab, zmp:0000001167, 112259017 [PPP1C], 112248359 [PPP1C], 112260058 [PPP1C], 112250506 [PPP1C], 112258985 [PPP1C], 112217890 [PPP1C], 112214774 [PPP1C], 112263044 [PPP1C], 112238870 [PPP1R12A], 112214179 [PPP1R12A], 112221953 [PPP1R12B], 112216138 [PPP1R12B], 112245575 [PPP1R12C], 112245504 [PPP1R12C]) by phosphorylation.
* pip5k1ca group is linked to vclb/112239349 [VCL]/112245009 [VCL] and actn4 group (actn4, 112265290 [ACTN1_4], 112247573 [ACTN1_4], 112240545 [ACTN1_4]) via 1-Phosphatidyl-D-myo-inositol 4,5-bisphosphate/1-Phosphatidyl-1D-myo-inositol 3,4-bisphosphate.
* slc9a1b/112246138 [SLC9A1]/112223053 [SLC9A1] activates ezrb group (ezrb, 112235863 [EZR], 112217431 [EZR], 112225465 [RDX], 112233735 [RDX], 112253689 [RDX], 112266424 [RDX], 112250243 [MSN], 112257677 [MSN], 112232760 [MSN], 112239335 [MSN]).
* ppp1cab group inhibits myl7 group by dephosphorylation.
* diaph2 group activates pfn4 group (pfn4, pfn2a, 112260209 [PFN], 112235961 [PFN], 112220615 [PFN], 112250578 [PFN], 112251996 [PFN]).
* cxcl12b/112252759 [CXCL12]/112260647 [CXCL12] activates 112225152 [CXCR4] group (112225152 [CXCR4], 112226689 [CXCR4], 112247434 [CXCR4], 112235425 [CXCR4]).
* 112225152 [CXCR4] group activates 112239603 [GNA12] group.
* f2/112232253 [F2] activates f2r/112220293 [F2R]/112230805 [F2R].
* f2r/112220293 [F2R]/112230805 [F2R] activates 112239603 [GNA12] group.
* 112255913 [INS]/112259393 [INS]/112234673 [INS] activates fgfr1b group (fgfr1b, fgfr1a, fgfr3, fgfr4, pdgfra, 112232691 [EGFR], 112226767 [EGFR], 112260663 [EGFR], 112227760 [EGFR], 112220247 [FGFR1], 112248453 [FGFR1], 112252740 [FGFR2], 112223890 [FGFR2], 112259332 [FGFR2], 112250289 [FGFR2], 112228540 [FGFR4], 112251129 [PDGFRA], 112256098 [PDGFRB], 112220770 [PDGFRB], 112229041 [PDGFRB]).
* fgfr1b group activates sos2 group (sos2, 112265983 [SOS], 112230419 [SOS], 112255836 [SOS]).
* sos2 group activates kras group (kras, rras2, rras, mrasa, 112252501 [HRAS], 112218668 [HRAS], 112252543 [KRAS], zgc:55558, 112261648 [RRAS2], 112263826 [RRAS2], 112253803 [MRAS], 112246677 [MRAS], 112266533 [MRAS]).
* kras group activates araf group (araf, raf1a, mos, 112265332 [ARAF], 121843711 [BRAF], 112222214 [RAF1]), pik3cd group (pik3cd, pik3ca, pik3r1, 112267269 [PIK3CA_B_D], 112260202 [PIK3CA_B_D], 112227144 [PIK3CA_B_D], zgc:158659, 112266167 [PIK3CA_B_D], 112260699 [PIK3R1_2_3], 112250738 [PIK3R1_2_3], 112260309 [PIK3R1_2_3], 112244626 [PIK3R1_2_3], 112252131 [PIK3R1_2_3], 112226747 [PIK3R1_2_3], 112248937 [PIK3R1_2_3], 112230790 [PIK3R1_2_3], 112234933 [PIK3R1_2_3], 112250872 [PIK3R1_2_3]) and 112220870 [ARHGEF6]/112255684 [ARHGEF6].
* araf group phosphorylates map2k1 group (map2k1, map2k2a, map2k2b, 112231367 [MAP2K2]).
* map2k1 group phosphorylates mapk3 group (mapk3, 112262493 [ERK], 112251959 [ERK], 112237408 [ERK], 112242516 [ERK]).
* mapk3 group inhibits rock1 group by phosphorylation.
* 112220870 [ARHGEF6]/112255684 [ARHGEF6] activates rac3b group.
* egf group (egf, fgf2, fgf3, fgf16, fgf8a, fgf7, fgf20a, fgf24, fgf20b, fgf19, fgf21, pdgfd, pdgfc, 112228298 [FGF1], 112221240 [FGF1], 112244661 [FGF2], 121840679 [FGF], 112250297 [FGF], 112214221 [FGF], 112221308 [FGF], 112249712 [FGF], 112232112 [FGF], 112259315 [FGF], 112232240 [FGF], 112219153 [FGF], 112219154 [FGF], 112250856 [FGF], 112252583 [FGF], 112253813 [FGF], 112248301 [FGF], 112252675 [FGF], 112252677 [FGF], 112219526 [FGF], 112216986 [FGF], 112263098 [FGF], 112256133 [FGF], 112238894 [FGF], 112220819 [FGF], 112263921 [FGF], 112263680 [FGF], 112249037 [FGF], 112256305 [FGF], 112218783 [FGF], 112214223 [FGF23], 112216985 [FGF23], 112218784 [FGF23], 112252584 [FGF23], 112241368 [PDGFA], 112236162 [PDGFA], 112240982 [PDGFB], 112247795 [PDGFC_D], 112221054 [PDGFC_D]) activates fgfr1b group.
* fn1b/fn1a activates itga1 group (itga1, itga2b, itga3b, itga4, itga6a, itga9, itga11b, itgae.2, itgb2, itgb3b, itgb5, itgb7, 112219683 [ITGA1], 112219685 [ITGA2], 112257296 [ITGA2], 112258519 [ITGA3], 112220187 [ITGA4], 112239204 [ITGA4], 112246216 [ITGA5], 112267689 [ITGA5], 112215221 [ITGA5], 112221831 [ITGA5], 112225238 [ITGA6], 112220540 [ITGA6], 112226662 [ITGA6], 112259641 [ITGA6], 112246274 [ITGA7], 112237061 [ITGA7], 112244635 [ITGA8], 112222541 [ITGA8], 112238315 [ITGA9], 112235545 [ITGA10], 112255022 [ITGA10], 112238567 [ITGA11], 112239256 [ITGAV], 112237229 [ITGAV], 112245515 [ITGAL], 112222413 [ITGAL], 112245641 [ITGAL], 121838644 [ITGAL], 112223837 [ITGAM], 112227000 [ITGB1], 112260414 [ITGB1], 112215590 [ITGB1], 112228042 [ITGB1], 112215587 [ITGB1], 112235210 [ITGB2], 112258603 [ITGB3], 112225975 [ITGB3], 112224778 [ITGB4], 112237626 [ITGB4], 112225600 [ITGB5], 112266506 [ITGB6], 112255167 [ITGB6], 112254586 [ITGB7], 112216380 [ITGB7], 112265822 [ITGB8], 112229210 [ITGB8]).
* itga1 group activates src group (src, 112255048 [SRC], 112267038 [SRC], 112216306 [SRC]) and the complex of 112230946 [CRK] group (112230946 [CRK], 112258044 [CRK], 112265169 [CRK], 112220384 [CRK], 112266812 [CRK], 112228388 [CRK]) + bcar1/112218531 [BCAR1] + ptk2aa/112245979 [PTK2].
* src group phosphorylates 112265084 [ARHGAP35] group (112265084 [ARHGAP35], 112257727 [ARHGAP35], 112266677 [ARHGAP35], 112242721 [ARHGAP35]).
* 112265084 [ARHGAP35] group inhibits rhoab group.
* The complex of 112230946 [CRK] group + bcar1/112218531 [BCAR1] + ptk2aa/112245979 [PTK2] activates 112241065 [DOCK1].
* 112241065 [DOCK1] activates rac3b group.
* Acetylcholine activates bdkrb1 group (bdkrb1, chrm2a, chrm4b, 112250496 [BDKRB2], 112218120 [BDKRB2], 112261610 [BDKRB2], 112261611 [BDKRB2], 112257165 [BDKRB2], 112228842 [CHRM1], 112245281 [CHRM2], 121839374 [CHRM2], 112261882 [CHRM3], 112260897 [CHRM3], 112253091 [CHRM3], 121844467 [CHRM3], 112249008 [CHRM4], 112256661 [CHRM5], 112217954 [CHRM5], 112251684 [CHRM5], 112261818 [CHRM5]).
* bdkrb1 group activates gng12b group (gng12b, gng12a, 112240991 [GNG12], 112249868 [GNG12], 112227089 [GNG12]).
* gng12b group activates fgd1 group (fgd1, fgd, 112241444 [FGD1], 112215752 [FGD3]) and pak2b group.
* fgd1 group activates cdc42 group (cdc42, 112222725 [CDC42], 112229837 [CDC42], 112218284 [CDC42], 112221931 [CDC42], 112264818 [CDC42], 112237883 [CDC42], 112216155 [CDC42]).
* cdc42 group activates pak2b group, iqgap1 group and wasla/si:dkey-197j19.6.
* wasla/si:dkey-197j19.6 activates actr2a group.
* 112248444 [KNG]/112251048 [KNG] activates bdkrb1 group.
* c5 group (c5, c7b, c7a, c8a, c8g, c9, 112230951 [C6], 112226757 [C8B]) activates akt2 group (akt2, akt3a, 112250387 [AKT], 112256640 [AKT], 112225150 [AKT], 112261841 [AKT], 112230362 [AKT], 112265172 [AKT], 112217662 [AKT], 112231417 [AKT], 112267273 [AKT]).
* akt2 group activates rgcc group (rgcc, 112242759 [RGCC], 121840387 [RGCC], si:dkey-27i16.2) by phosphorylation.
* rgcc group activates rhoab group.
* vav3a group (vav3a, 112230527 [VAV], 112219368 [VAV], 112239456 [VAV], 112241427 [VAV], 112259668 [VAV], 121845884 [VAV], 112231461 [TIAM1], 112267642 [TIAM1], 112266214 [TIAM1]) is linked to pik3cd group via Phosphatidylinositol-3,4,5-trisphosphate.
* vav3a group activates rac3b group.
* baiap2b group activates 112217643 [ENAH].
* apc group (apc, apc2, 112252102 [APC], 112219719 [APC]) activates spata13 group (spata13, 112215518 [ARHGEF4_29], 112227462 [ARHGEF4_29], 112227699 [ARHGEF4_29]).
* spata13 group activates rac3b group.
* 112240903 [ACTB_G1]/112240902 [ACTB_G1]/121844290 [ACTB_G1] binds actr2a group.
* 112240903 [ACTB_G1]/112240902 [ACTB_G1]/121844290 [ACTB_G1] binds cfl2 group, pfn4 group and 112234667 [TMSB4] group (112234667 [TMSB4], 112253741 [TMSB4], 112257068 [TMSB4], 112258325 [TMSB4], 112225288 [TMSB4], 121840376 [TMSB4]).
* ssh1b group (ssh1b, ssh1a, 112257572 [SSH], 112248540 [SSH], 112256142 [SSH], 112220834 [SSH], 112266071 [SSH], 112266829 [SSH]) dephosphorylates cfl2 group.
* myh9a group (myh9a, 112258730 [MYH9s], 112258842 [MYH9s], 112263717 [MYH9s], 112263846 [MYH9s], 112230095 [MYH9s], 112226307 [MYH9s], 112230112 [MYH9s], 112230268 [MYH9s], 112258853 [MYH9s]) binds 112240903 [ACTB_G1]/112240902 [ACTB_G1]/121844290 [ACTB_G1] and myl7 group.
* vclb/112239349 [VCL]/112245009 [VCL] is linked to pip5k1ca group via 1-Phosphatidyl-D-myo-inositol 4,5-bisphosphate/1-Phosphatidyl-1D-myo-inositol 3,4-bisphosphate.
* pip5k1ca group inhibits scinla group (scinla, scinlb, scin, 112249834 [GSN], 112219363 [GSN], 112246509 [GSN], 112227091 [GSN], 112229601 [GSN], 112243232 [GSN]).

## Genes
* 112248117: lysophosphatidic acid receptor 1 [K04289]
* 112219882: lysophosphatidic acid receptor 1 isoform X1 [K04289]
* lpar2a (112258454): lysophosphatidic acid receptor 2a isoform X1 [K04291]
* lpar2b (112241165): lysophosphatidic acid receptor 2b isoform X1 [K04291]
* lpar5b (112265982): lysophosphatidic acid receptor 4 [K04275]
* lpar4 (112236474): lysophosphatidic acid receptor 4 [K04275]
* cxcl12b (112238369): chemokine (C-X-C motif) ligand 12b (stromal cell-derived factor 1) [K10031]
* 112252759: stromal cell-derived factor 1 [K10031]
* 112260647: stromal cell-derived factor 1 [K10031]
* 112225152: C-X-C chemokine receptor type 4 [K04189]
* 112226689: C-X-C chemokine receptor type 4 [K04189]
* 112247434: C-X-C chemokine receptor type 4-like [K04189]
* 112235425: C-X-C chemokine receptor type 4 [K04189]
* 112232253: prothrombin [K01313; EC 3.4.21.5]
* f2 (112249021): prothrombin [K01313; EC 3.4.21.5]
* 112220293: proteinase-activated receptor 1 [K03914]
* 112230805: proteinase-activated receptor 1 [K03914]
* f2r (112262777): proteinase-activated receptor 1 isoform X1 [K03914]
* 112255913: insulin-like [K04526]
* 112259393: insulin [K04526]
* 112234673: insulin-like [K04526]
* egf (112256330): pro-epidermal growth factor [K04357]
* 112228298: putative fibroblast growth factor 1 [K18496]
* 112221240: putative fibroblast growth factor 1 [K18496]
* 112244661: fibroblast growth factor 2 [K18497]
* fgf2 (112256299): fibroblast growth factor 2 [K18497]
* 121840679: fibroblast growth factor 8b-like [K04358]
* 112250297: fibroblast growth factor 18-like [K04358]
* 112214221: fibroblast growth factor 4B-like [K04358]
* 112221308: fibroblast growth factor 5-like [K04358]
* 112249712: fibroblast growth factor 10-like [K04358]
* fgf3 (112249738): fibroblast growth factor 3 [K04358]
* 112232112: fibroblast growth factor 3-like [K04358]
* 112259315: fibroblast growth factor 10 [K04358]
* 112232240: fibroblast growth factor 4B-like [K04358]
* 112219153: fibroblast growth factor 3-like [K04358]
* 112219154: fibroblast growth factor 4B [K04358]
* 112250856: fibroblast growth factor 10 [K04358]
* 112252583: fibroblast growth factor 6-like [K04358]
* 112253813: fibroblast growth factor 8-like isoform X1 [K04358]
* 112248301: fibroblast growth factor 17-like [K04358]
* 112252675: fibroblast growth factor 3 [K04358]
* 112252677: fibroblast growth factor 4B [K04358]
* fgf16 (112246142): fibroblast growth factor 16 [K04358]
* 112219526: fibroblast growth factor 10 [K04358]
* fgf8a (112252936): fibroblast growth factor 8 isoform X1 [K04358]
* 112216986: fibroblast growth factor 4B-like [K04358]
* 112263098: fibroblast growth factor 17 isoform X1 [K04358]
* 112256133: fibroblast growth factor 18-like [K04358]
* fgf7 (112264072): fibroblast growth factor 7 [K04358]
* 112238894: fibroblast growth factor 5-like [K04358]
* fgf20a (112231571): fibroblast growth factor 20a [K04358]
* 112220819: fibroblast growth factor 18 isoform X1 [K04358]
* 112263921: fibroblast growth factor 10-like [K04358]
* 112263680: fibroblast growth factor 10-like [K04358]
* 112249037: fibroblast growth factor 4B-like [K04358]
* fgf24 (112221020): fibroblast growth factor 18 [K04358]
* 112256305: fibroblast growth factor 18 isoform X1 [K04358]
* fgf20b (112257073): fibroblast growth factor 20b [K04358]
* 112218783: fibroblast growth factor 6 [K04358]
* fgf19 (112249036): fibroblast growth factor 19 [K22603]
* fgf21 (112223261): fibroblast growth factor 21 [K22429]
* 112214223: fibroblast growth factor 23 [K22428]
* 112216985: fibroblast growth factor 23-like [K22428]
* 112218784: fibroblast growth factor 23 [K22428]
* 112252584: fibroblast growth factor 23 [K22428]
* 112241368: platelet-derived growth factor subunit A [K04359]
* 112236162: platelet-derived growth factor subunit A [K04359]
* 112240982: platelet-derived growth factor subunit B [K17386]
* pdgfd (112236859): platelet-derived growth factor D [K05450]
* 112247795: platelet derived growth factor C/D [K05450]
* 112221054: platelet derived growth factor C/D [K05450]
* pdgfc (112256335): platelet-derived growth factor C [K05450]
* 112232691: LOW QUALITY PROTEIN: melanoma receptor tyrosine-protein kinase-like [K04361; EC 2.7.10.1]
* 112226767: epidermal growth factor receptor [K04361; EC 2.7.10.1]
* 112260663: epidermal growth factor receptor isoform X1 [K04361; EC 2.7.10.1]
* 112227760: melanoma receptor tyrosine-protein kinase-like [K04361; EC 2.7.10.1]
* fgfr1b (112230834): fibroblast growth factor receptor 1b isoform X1 [K04362; EC 2.7.10.1]
* 112220247: fibroblast growth factor receptor 1-A [K04362; EC 2.7.10.1]
* fgfr1a (112262942): fibroblast growth factor receptor 1-A isoform X1 [K04362; EC 2.7.10.1]
* 112248453: fibroblast growth factor receptor 1-A-like isoform X8 [K04362; EC 2.7.10.1]
* 112252740: fibroblast growth factor receptor 2 isoform X1 [K05093; EC 2.7.10.1]
* 112223890: fibroblast growth factor receptor 2 isoform X1 [K05093; EC 2.7.10.1]
* 112259332: fibroblast growth factor receptor homolog 1 [K05093; EC 2.7.10.1]
* 112250289: fibroblast growth factor receptor 2-like isoform X2 [K05093; EC 2.7.10.1]
* fgfr3 (112241224): fibroblast growth factor receptor 3 isoform X1 [K05094; EC 2.7.10.1]
* 112228540: fibroblast growth factor receptor 4 [K05095; EC 2.7.10.1]
* fgfr4 (112257908): fibroblast growth factor receptor 4 [K05095; EC 2.7.10.1]
* pdgfra (112249110): platelet-derived growth factor receptor alpha isoform X1 [K04363; EC 2.7.10.1]
* 112251129: platelet-derived growth factor receptor alpha-like isoform X1 [K04363; EC 2.7.10.1]
* 112256098: platelet-derived growth factor receptor beta isoform X1 [K05089; EC 2.7.10.1]
* 112220770: platelet-derived growth factor receptor beta isoform X1 [K05089; EC 2.7.10.1]
* 112229041: platelet-derived growth factor receptor beta isoform X1 [K05089; EC 2.7.10.1]
* fn1b (112239140): fibronectin 1b isoform X1 [K05717]
* fn1a (112225680): fibronectin 1a [K05717]
* 112219683: integrin alpha-1 isoform X1 [K06480]
* itga1 (112259461): integrin alpha-1 isoform X1 [K06480]
* 112219685: LOW QUALITY PROTEIN: integrin alpha-2 [K06481]
* 112257296: integrin alpha-2 [K06481]
* itga2b (112258495): integrin alpha-IIb [K06476]
* 112258519: integrin alpha-3 isoform X1 [K06482]
* itga3b (112223646): integrin alpha-3b isoform X1 [K06482]
* 112220187: integrin alpha-4-like [K06483]
* 112239204: integrin alpha-4 [K06483]
* itga4 (112224852): integrin alpha-4 [K06483]
* 112246216: integrin alpha-5-like isoform X1 [K06484]
* 112267689: integrin alpha-5 [K06484]
* 112215221: integrin alpha-5 [K06484]
* 112221831: LOW QUALITY PROTEIN: integrin alpha-5-like [K06484]
* 112225238: integrin alpha-6 isoform X1 [K06485]
* 112220540: integrin alpha-6-like [K06485]
* 112226662: integrin alpha-6-like isoform X1 [K06485]
* itga6a (112236612): integrin alpha-6 isoform X1 [K06485]
* 112259641: integrin alpha-6-like [K06485]
* 112246274: integrin alpha-7 isoform X1 [K06583]
* 112237061: integrin alpha-7-like [K06583]
* 112244635: integrin alpha 8 [K06584]
* 112222541: integrin alpha 8 [K06584]
* itga9 (112224592): integrin alpha-9 isoform X1 [K06585]
* 112238315: integrin alpha 9 [K06585]
* 112235545: integrin alpha 10 [K06586]
* 112255022: integrin alpha 10 [K06586]
* itga11b (112218294): integrin alpha-11 isoform X1 [K06587]
* 112238567: integrin alpha 11 [K06587]
* 112239256: integrin alpha-V-like [K06487]
* 112237229: integrin alpha-V [K06487]
* 112245515: integrin alpha-L [K05718]
* 112222413: integrin alpha-X-like [K05718]
* 112245641: integrin alpha-L isoform X1 [K05718]
* 121838644: LOW QUALITY PROTEIN: integrin alpha-X-like [K05718]
* 112223837: integrin alpha-X isoform X1 [K06461]
* itgae.2 (112267069): integrin alpha-E isoform X1 [K06524]
* 112227000: integrin beta-1 [K05719]
* 112260414: integrin beta-1 isoform X1 [K05719]
* 112215590: integrin beta-1 [K05719]
* 112228042: integrin beta-1 isoform X1 [K05719]
* 112215587: LOW QUALITY PROTEIN: integrin beta-1 [K05719]
* itgb2 (112225120): integrin beta-2 isoform X1 [K06464]
* 112235210: integrin beta-2-like [K06464]
* itgb3b (112223770): integrin beta-3 isoform X1 [K06493]
* 112258603: integrin beta-3 [K06493]
* 112225975: integrin beta-3-like [K06493]
* 112224778: integrin beta-4-like isoform X1 [K06525]
* 112237626: integrin beta-4-like isoform X1 [K06525]
* itgb5 (112238437): integrin beta-5 [K06588]
* 112225600: integrin beta-5 isoform X1 [K06588]
* 112266506: integrin beta-6 [K06589]
* 112255167: integrin beta-6 isoform X1 [K06589]
* 112254586: integrin beta-7 [K06590]
* 112216380: integrin beta-7-like isoform X1 [K06590]
* itgb7 (112217664): integrin beta-7 isoform X1 [K06590]
* 112265822: integrin beta-8 [K06591]
* 112229210: integrin beta-8-like [K06591]
* 112248444: kininogen-1 [K03898]
* 112251048: kininogen-1 [K03898]
* 112250496: B2 bradykinin receptor-like [K03916]
* 112218120: B2 bradykinin receptor [K03916]
* 112261610: LOW QUALITY PROTEIN: B2 bradykinin receptor-like [K03916]
* 112261611: B2 bradykinin receptor [K03916]
* bdkrb1 (112257164): B1 bradykinin receptor [K03916]
* 112257165: B2 bradykinin receptor [K03916]
* 112228842: muscarinic acetylcholine receptor M3-like [K04129]
* chrm2a (112217277): LOW QUALITY PROTEIN: muscarinic acetylcholine receptor M2 [K04130]
* 112245281: muscarinic acetylcholine receptor M2-like [K04130]
* 121839374: muscarinic acetylcholine receptor M2-like [K04130]
* 112261882: muscarinic acetylcholine receptor M3 [K04131]
* 112260897: muscarinic acetylcholine receptor M3-like [K04131]
* 112253091: muscarinic acetylcholine receptor M3 [K04131]
* 121844467: LOW QUALITY PROTEIN: muscarinic acetylcholine receptor M3-like [K04131]
* chrm4b (112218297): muscarinic acetylcholine receptor M4 [K04132]
* 112249008: muscarinic acetylcholine receptor M4-like [K04132]
* 112256661: muscarinic acetylcholine receptor M5-like [K04133]
* 112217954: muscarinic acetylcholine receptor M5-like [K04133]
* 112251684: muscarinic acetylcholine receptor M5-like [K04133]
* 112261818: muscarinic acetylcholine receptor M5-like [K04133]
* c5 (112248904): complement C5 [K03994]
* 112230951: complement component C6 isoform X1 [K03995]
* c7b (112220394): complement component 7b [K03996]
* c7a (112248828): complement component C7 [K03996]
* c8a (112260679): complement component C8 alpha chain [K03997]
* 112226757: uncharacterized protein LOC112226757 [K03998]
* c8g (112216507): complement component C8 gamma chain [K03999]
* c9 (112257419): complement component C9 [K04000]
* 112239603: guanine nucleotide-binding protein subunit alpha-12 [K04346]
* 112224319: guanine nucleotide-binding protein subunit alpha-13 isoform X1 [K04639]
* 112223394: guanine nucleotide-binding protein subunit alpha-13-like [K04639]
* 112224721: LOW QUALITY PROTEIN: guanine nucleotide-binding protein subunit alpha-13-like [K04639]
* gng12b (112251191): guanine nucleotide-binding protein G(I)/G(S)/G(O) subunit gamma-12 [K04347]
* gng12a (112260283): guanine nucleotide-binding protein G(I)/G(S)/G(O) subunit gamma-12a [K04347]
* 112240991: guanine nucleotide-binding protein G(I)/G(S)/G(O) subunit gamma-12 isoform X1 [K04347]
* 112249868: guanine nucleotide-binding protein G(I)/G(S)/G(O) subunit gamma-12 [K04347]
* 112227089: guanine nucleotide-binding protein G(I)/G(S)/G(O) subunit gamma-12 [K04347]
* fgd1 (112237835): FYVE, RhoGEF and PH domain-containing protein 1 isoform X1 [K05720]
* 112241444: FYVE, RhoGEF and PH domain-containing protein 1 [K05720]
* fgd (112222226): FYVE, RhoGEF and PH domain-containing protein 3 [K05722]
* 112215752: FYVE, RhoGEF and PH domain-containing protein 3-like isoform X1 [K05722]
* ptk2aa (112229535): protein tyrosine kinase 2aa isoform X8 [K05725; EC 2.7.10.2]
* 112245979: focal adhesion kinase 1 isoform X1 [K05725; EC 2.7.10.2]
* bcar1 (112252351): breast cancer anti-estrogen resistance protein 1 isoform X1 [K05726]
* 112218531: breast cancer anti-estrogen resistance 1 [K05726]
* 112230946: C-crk adapter molecule crk [K04438]
* 112258044: C-crk adapter molecule crk [K04438]
* 112265169: C-crk adapter molecule crk [K04438]
* 112220384: C-crk adapter molecule crk [K04438]
* 112266812: C-crk adapter molecule crk [K04438]
* 112228388: C-crk adapter molecule crk [K04438]
* 112241065: dedicator of cytokinesis protein 1-like [K13708]
* 112255048: proto-oncogene tyrosine-protein kinase Src isoform X1 [K05704; EC 2.7.10.2]
* src (112221781): proto-oncogene tyrosine-protein kinase Src isoform X1 [K05704; EC 2.7.10.2]
* 112267038: proto-oncogene tyrosine-protein kinase Src isoform X1 [K05704; EC 2.7.10.2]
* 112216306: proto-oncogene tyrosine-protein kinase Src isoform X1 [K05704; EC 2.7.10.2]
* 112265983: son of sevenless [K03099]
* 112230419: son of sevenless [K03099]
* sos2 (112262240): LOW QUALITY PROTEIN: son of sevenless homolog 2 [K03099]
* 112255836: son of sevenless [K03099]
* 112252501: GTPase HRas [K02833]
* 112218668: GTPase HRas [K02833]

This pathway is Regulation of actin cytoskeleton - Oncorhynchus tshawytscha (Chinook salmon).
KEGG pathway otw04810
Class: Cellular Processes > Cell motility
